# WUS targets

Organism: Arabidopsis thaliana
Source: PlantRegMap
Method: promoter motif matches that lie in conserved elements or pass the FunTFBS conservation filter

Targets with a functional binding site (FunTFBS) (13):
AREB3 AT1G03010 AT1G20290 AT1G55380 AT3G11720 AT4G26290 AT5G01570 ATMG00810 LEP NCLPP7 PROPEP5 PUB49 UMAMIT38

Targets with a motif in a conserved element (81):
AT1G77800 AT2G17710 AT1G01490 AT2G43871 AT2G07722 AT4G00695 NAC052 AT2G28080 AT3G28310 DRS1 AT5G06930 AT5G14510 CAD1 ABCI4 AT2G26490 RTFL1 AT2G41600 ATMG00170 AT3G25990 TBL7 AT2G41610 ABCG11 TRFL2 UMAMIT31 AT3G51950
ATMG01110 SEOa AT3G56050 AT3G15300 AT3G02750 AT1G31310 AT2G43870 AT3G26782 AT1G12390 atp6-2 AT3G07380 UBP2 AT3G50780 AT4G01200 AT1G80720 AT5G48190 AT1G05370 AT2G19880 AGL12 AT4G23960 AT2G07772 AT4G32420 AT3G08490 AT5G08510 ATMG00620
GDCH AT1G64760 AT4G28180 AT3G60990 AT4G34280 AT1G72540 ATMG00390 AT4G38280 PAO5 AT2G15320 MGP4 AT5G38070 RBK2 AT3G61160 CRK5 UNE15 IQD5 AT3G54530 AT4G33940 AT4G10630 AT4G38060 AT5G49990 AT2G41820 AT4G14380 AHP3
BME3 AT2G29654 AFO AT4G01703 ULP1D AT1G71910

Transcription factor gene: AT2G17950
Family: WOX
Product: Homeodomain-like superfamily protein
